PpGpp biosynthesis in Beggiatoa alba B18LD

Class: Purine metabolism. Proteins placed by automatic annotation (unreviewed entries).

Sub-pathway: ppGpp from GDP
Step 1 of 1: guanosine-3',5'-bis(diphosphate) 3'-diphosphatase (EC 3.1.7.2). Genes: BegalDRAFT_1729 (I3CG63), BegalDRAFT_2584 (I3CII3)
  guanosine 3',5'-bis(diphosphate) + H2O = GDP + diphosphate + H(+) [RHEA:14253]
